# Carbohydrate metabolism > trehalose metabolism

Organism: Cyanidioschyzon merolae
Source: MapMan bin assignment (Mercator4 X4, Ensembl Plants 39)

Carbohydrate metabolism > trehalose metabolism > trehalose-6-phosphate synthase (1):
- CYME_CMO053C (alpha,alpha-trehalose-phosphate synthase)

Carbohydrate metabolism > trehalose metabolism > trehalase (2):
CYME_CMH100C CYME_CMN097C

Identifier: 3.3
Parent bin: Carbohydrate metabolism
Child terms with annotated genes: Carbohydrate metabolism > trehalose metabolism > trehalose-6-phosphate synthase (1); Carbohydrate metabolism > trehalose metabolism > trehalase (2)
